Pathway: DNA replication - Thermoflexus hugenholtzii
KEGG pathway thug03030
Organism: Thermoflexus hugenholtzii (Prokaryotes > Bacteria > Chloroflexota > Thermoflexus)
Derived from the reference map by orthology, which does not show that the pathway is active here.
Only part of this genome's gene assignments is listed here.
Class: Genetic Information Processing > Replication and repair

Genes
dnaB (KNN16_02420): replicative DNA helicase [K02314; EC 5.6.2.3]
dnaG (KNN16_07970): DNA primase [K02316; EC 2.7.7.101]
polA (KNN16_08410): DNA polymerase I [K02335; EC 2.7.7.7]
dnaN (KNN16_10805): DNA polymerase III subunit beta [K02338; EC 2.7.7.7]
holA (KNN16_08730): DNA polymerase III subunit delta [K02340; EC 2.7.7.7]
holB (KNN16_02360): DNA polymerase III subunit delta' [K02341; EC 2.7.7.7]
dnaX (KNN16_11290): DNA polymerase III subunit gamma/tau [K02343; EC 2.7.7.7]
